L-proline biosynthesis in Microvirga makkahensis

Class: Amino-acid biosynthesis. Proteins placed by automatic annotation (unreviewed entries).

Sub-pathway: L-glutamate 5-semialdehyde from L-glutamate
Step 1 of 2: glutamate 5-kinase (EC 2.7.2.11). Genes: proB (GR328_21170, A0A7X3SR97)
  L-glutamate + ATP = L-glutamyl 5-phosphate + ADP [RHEA:14877]
Step 2 of 2: glutamate-5-semialdehyde dehydrogenase (EC 1.2.1.41). Genes: proA (GR328_21180, A0A7X3SQU4)
  L-glutamate 5-semialdehyde + phosphate + NADP(+) = L-glutamyl 5-phosphate + NADPH + H(+) [RHEA:19541]

Sub-pathway: L-proline from L-glutamate 5-semialdehyde
Step 1 of 1: pyrroline-5-carboxylate reductase (EC 1.5.1.2). Genes: proC (GR328_02600, A0A7X3MNJ4)
  L-proline + NADP(+) = (S)-1-pyrroline-5-carboxylate + NADPH + 2 H(+) [RHEA:14109]
  L-proline + NAD(+) = (S)-1-pyrroline-5-carboxylate + NADH + 2 H(+) [RHEA:14105]
